Organism: Actinacidiphila bryophytorum DS3, genome GCF_024927965.1 (Actinomycetota); 16 of 23 orthologous groups of one pathway present.

- AroG2, 3-deoxy-D-arabino-heptulosonate 7-phosphate (DAHP) synthase (COG3200; EC 2.5.1.54): NYE86_RS09315 (WP_259438353.1, 449 aa)
  D-erythrose 4-phosphate + phosphoenolpyruvate + H2O = 7-phospho-2-dehydro-3-deoxy-D-arabino-heptonate + phosphate
- AroB, 3-dehydroquinate synthetase (COG0337; EC 4.2.3.4): NYE86_RS12350 (WP_259438829.1, 378 aa)
  7-phospho-2-dehydro-3-deoxy-D-arabino-heptonate = 3-dehydroquinate + phosphate
- AroQ, 3-dehydroquinate dehydratase (COG0757; EC 4.2.1.10): NYE86_RS12355 (WP_259438830.1, 146 aa)
  3-dehydroquinate = 3-dehydroshikimate + H2O
- AroE, Shikimate 5-dehydrogenase (COG0169; EC 1.1.1.25): NYE86_RS12330 (WP_259438825.1, 282 aa)
  shikimate + NADP(+) = 3-dehydroshikimate + NADPH + H(+)
- AroK, Shikimate kinase (COG0703; EC 2.7.1.71): NYE86_RS12345 (WP_259438828.1, 175 aa)
  shikimate + ATP = 3-phosphoshikimate + ADP + H(+)
- AroA, 5-enolpyruvylshikimate-3-phosphate synthase (COG0128; EC 2.5.1.19): NYE86_RS24470 (WP_259442956.1, 415 aa), NYE86_RS29030 (WP_259441549.1, 443 aa)
  3-phosphoshikimate + phosphoenolpyruvate = 5-O-(1-carboxyvinyl)-3-phosphoshikimate + phosphate
- AroC, Chorismate synthase (COG0082; EC 4.2.3.5): NYE86_RS12340 (WP_259438827.1, 394 aa)
  5-O-(1-carboxyvinyl)-3-phosphoshikimate = chorismate + phosphate
- PheA, Chorismate mutase (COG1605; EC 5.4.99.5): NYE86_RS23865 (WP_259440755.1, 117 aa)
  chorismate = prephenate
- PheA2, Prephenate dehydratase (COG0077; EC 4.2.1.51): NYE86_RS20940 (WP_259440251.1, 290 aa), NYE86_RS35665 (WP_259442582.1, 308 aa)
  prephenate + H(+) = 3-phenylpyruvate + CO2 + H2O
- TyrA, Prephenate dehydrogenase (COG0287; EC 1.3.1.12): NYE86_RS10710 (WP_259438569.1, 361 aa)
  prephenate + NAD(+) = 3-(4-hydroxyphenyl)pyruvate + CO2 + NADH
- TrpE, Anthranilate/para-aminobenzoate synthases component I (COG0147): NYE86_RS09305 (WP_259438351.1, 640 aa), NYE86_RS09680 (WP_259438411.1, 501 aa), NYE86_RS12060 (WP_259438790.1, 360 aa), NYE86_RS21260 (WP_259440305.1, 671 aa), NYE86_RS22020 (WP_259440439.1, 632 aa)
- PabA, Anthranilate/para-aminobenzoate synthase component II (glutamine amidotransferase) (COG0512): NYE86_RS00180 (WP_205045299.1, 212 aa), NYE86_RS09305 (WP_259438351.1, 640 aa), NYE86_RS21260 (WP_259440305.1, 671 aa), NYE86_RS22020 (WP_259440439.1, 632 aa)
- TrpD, Anthranilate phosphoribosyltransferase glycosyltransferase domain (COG0547; EC 2.4.2.18): NYE86_RS09170 (WP_259438330.1, 354 aa), NYE86_RS23215 (WP_259440650.1, 297 aa)
  N-(5-phospho-beta-D-ribosyl)anthranilate + diphosphate = 5-phospho-alpha-D-ribose 1-diphosphate + anthranilate
- TrpC, Indole-3-glycerol phosphate synthase (COG0134; EC 4.1.1.48): NYE86_RS09705 (WP_205044200.1, 269 aa)
  1-(2-carboxyphenylamino)-1-deoxy-D-ribulose 5-phosphate + H(+) = (1S,2R)-1-C-(indol-3-yl)glycerol 3-phosphate + CO2 + H2O
- TrpA, Tryptophan synthase alpha chain (COG0159; EC 4.2.1.20): NYE86_RS09715 (WP_259438415.1, 272 aa)
  (1S,2R)-1-C-(indol-3-yl)glycerol 3-phosphate + L-serine = D-glyceraldehyde 3-phosphate + L-tryptophan + H2O
- TrpB, Tryptophan synthase beta chain (COG0133; EC 4.2.1.20): NYE86_RS09710 (WP_259438414.1, 415 aa)
  (1S,2R)-1-C-(indol-3-yl)glycerol 3-phosphate + L-serine = D-glyceraldehyde 3-phosphate + L-tryptophan + H2O
Not found in this genome: AroGA (COG2876), AroG1 (COG0722), AroD (COG0710), AroK2 (COG1685), AroH (COG4401), TrpF (COG0135), TrpB2 (COG1350)

Pathway or system: Aromatic amino acid biosynthesis.
